A KEGG organism pathway
Organism: Staphylococcus argenteus (Prokaryotes > Bacteria > Bacilli > Staphylococcus)
Genes are placed on KEGG's reference pathway by orthology. The organism may not use every step.

Reactions
  Catechol => 2-Hydroxymuconate semialdehyde. Catechol + Oxygen <=> 2-Hydroxymuconate semialdehyde (R00816, EC 1.13.11.2). Catalysed by catechol 2,3-dioxygenase: SAMSHR1132_10360, SAMSHR1132_23430.
  2-Hydroxymuconate <=> gamma-Oxalocrotonate (R03966, EC 5.3.2.6). Catalysed by 4-oxalocrotonate tautomerase: SAMSHR1132_12060.
  3-Oxoadipyl-CoA => Succinyl-CoA + Acetyl-CoA. Succinyl-CoA + Acetyl-CoA <=> CoA + 3-Oxoadipyl-CoA (R00829, EC 2.3.1.16). Catalysed by acetyl-CoA acyltransferase: SAMSHR1132_01960.
  3-Hydroxypimeloyl-CoA => 3-Oxopimeloyl-CoA. 3-Hydroxypimeloyl-CoA + NAD+ <=> 3-Oxopimeloyl-CoA + NADH + H+ (R05305, EC 1.1.1.35). Catalysed by 3-hydroxyacyl-CoA dehydrogenase: SAMSHR1132_01970.
  3-Oxopimeloyl-CoA => Glutaryl-CoA. 3-Oxopimeloyl-CoA + CoA <=> Glutaryl-CoA + Acetyl-CoA (R05586, EC 2.3.1.16). Catalysed by acetyl-CoA acyltransferase: SAMSHR1132_01960.
  Glutaryl-CoA => Crotonoyl-CoA. Glutaryl-CoA + Electron-transferring flavoprotein <=> Crotonoyl-CoA + Reduced electron-transferring flavoprotein + CO2 (R02488, EC 1.3.8.6). Catalysed by glutaryl-CoA dehydrogenase: SAMSHR1132_01980.
  Acetoacetyl-CoA => Acetyl-CoA. 2 Acetyl-CoA <=> CoA + Acetoacetyl-CoA (R00238, EC 2.3.1.16, 2.3.1.9). Catalysed by acetyl-CoA C-acetyltransferase: SAMSHR1132_03270, SAMSHR1132_05190; acetyl-CoA acyltransferase: SAMSHR1132_01960.
  3-Sulfocatechol => 2-Hydroxymuconate. 3-Sulfocatechol + Oxygen + H2O <=> 2-Hydroxymuconate + Sulfite (R07795, EC 1.13.11.2). Catalysed by catechol 2,3-dioxygenase: SAMSHR1132_10360, SAMSHR1132_23430.

This pathway is Benzoate degradation - Staphylococcus argenteus.
KEGG pathway suh00362
Class: Metabolism > Xenobiotics biodegradation and metabolism
